Subunit: E2F1
Organism: Homo sapiens

Predicted complexes listed under this subunit:
- E2F1, TFDP2, E2F2 [hu.MAP2]